One subsystem of Path2Models BMID000000140258, a genome-scale metabolic model of Branchiostoma floridae: 5 reactions and 9 genes.
The model assigns no subsystems; reactions are grouped by the KEGG pathway of their KEGG reaction, so a group may be only a fragment of its pathway. Arrows are two-way because the pipeline did not curate directions.

reaction | equation | compartment | EC | gene rule | PMID
(R)-3-Hydroxybutanoate:NAD+ oxidoreductase | (R)-3-hydroxybutanoate + NAD(+) <-> H(+) + NADH(2-) + acetoacetate | intracellular | 1.1.1.30 | BRAFLDRAFT_280425 or BRAFLDRAFT_290934 or BRAFLDRAFT_290938 | -
(S)-3-hydroxy-3-methylglutaryl-CoA acetoacetate-lyase (acetyl-CoA-forming) | acetoacetate + acetyl-CoA(4-) <-> (3S)-3-hydroxy-3-methylglutaryl-CoA(5-) | intracellular | 4.1.3.4 | BRAFLDRAFT_270381 | -
acetyl-CoA:acetoacetyl-CoA C-acetyltransferase (thioester-hydrolysing, carboxymethyl-forming) | H(+) + CoA + (3S)-3-hydroxy-3-methylglutaryl-CoA(5-) <-> acetoacetyl-CoA(4-) + H2O + acetyl-CoA(4-) | intracellular | 2.3.3.10, 4.1.3.5 | BRAFLDRAFT_205214 | -
Acetyl-CoA:acetyl-CoA C-acetyltransferase | CoA + acetoacetyl-CoA(4-) <-> 2 acetyl-CoA(4-) | intracellular | 2.3.1.16, 2.3.1.9 | BRAFLDRAFT_109688 or BRAFLDRAFT_268929 | -
succinyl-CoA:acetoacetate CoA-transferase | acetoacetate + succinyl-CoA(5-) <-> acetoacetyl-CoA(4-) + succinate(2-) | intracellular | 2.8.3.5 | BRAFLDRAFT_131251 or BRAFLDRAFT_131252 | -

Genes: BRAFLDRAFT_109688, BRAFLDRAFT_268929, BRAFLDRAFT_205214, BRAFLDRAFT_270381, BRAFLDRAFT_280425, BRAFLDRAFT_290934, BRAFLDRAFT_290938, BRAFLDRAFT_131251, BRAFLDRAFT_131252

Subsystem: Synthesis and degradation of ketone bodies